One subsystem of AGORA2 Parabacteroides distasonis ERR1204048, a genome-scale metabolic model of Parabacteroides distasonis ERR1204048, version 2.01: 12 reactions and 11 genes.
Reactions are grouped by the subsystem they have in other AGORA2 strains.

1. 3,4-Dihydroxy-2-butanone-4-phosphate synthase, EC 4.1.99.12
   D-ribulose 5-phosphate(2-) => 3,4-dihydroxy-2-butanone 4-phosphate + Formate + H+  (cytoplasm)
   Genes: ERR1204048.contigs.RAST.CDS.2272 and ERR1204048.contigs.RAST.CDS.2272
   MetaNetX MNXR26412

2. riboflavin synthase, EC 2.5.1.9
   4-(1-D-Ribitylamino)-5-aminouracil + 3,4-dihydroxy-2-butanone 4-phosphate => 6,7-Dimethyl-8-(1-D-ribityl)lumazine + 2 H2O + phosphate  (cytoplasm)
   Genes: ERR1204048.contigs.RAST.CDS.2637
   MetaNetX MNXR82301

3. riboflavin synthase, EC 2.5.1.9
   2 6,7-Dimethyl-8-(1-D-ribityl)lumazine => 4-(1-D-Ribitylamino)-5-aminouracil + Riboflavin  (cytoplasm)
   Genes: ERR1204048.contigs.RAST.CDS.993
   MetaNetX MNXR84099

4. Riboflavin Kinase, EC 2.7.1.26
   ATP + Riboflavin => ADP + FMN + H+  (cytoplasm)
   Genes: ERR1204048.contigs.RAST.CDS.3713 and ERR1204048.contigs.RAST.CDS.3713
   KEGG R00549; MetaNetX MNXR103429

5. FMN Adenylyltransferase, EC 2.7.7.2
   ATP + FMN + H+ => FAD + Diphosphate  (cytoplasm)
   Genes: ERR1204048.contigs.RAST.CDS.3713 and ERR1204048.contigs.RAST.CDS.3713
   Rhea 17240; KEGG R00161; MetaNetX MNXR95501

6. Ferroxidase, EC 1.16.3.1
   4 Fe2+ + 4 H+ + O2 => 4 Fe3+ + 2 H2O  (cytoplasm)
   Genes: ERR1204048.contigs.RAST.CDS.1215 or ERR1204048.contigs.RAST.CDS.4716
   MetaNetX MNXR2250

7. GTP cyclohydrolase II, EC 3.5.4.25
   GTP + 3 H2O => 2,5-Diamino-6-hydroxy-4-(5-phosphoribosylamino)-pyrimidine + Formate + 2 H+ + Diphosphate  (cytoplasm)
   Genes: ERR1204048.contigs.RAST.CDS.2272
   MetaNetX MNXR2835

8. diaminohydroxyphosphoribosylaminopyrimidine deaminase, EC 3.5.4.26
   2,5-Diamino-6-hydroxy-4-(5-phosphoribosylamino)-pyrimidine + H2O + H+ => 5-Amino-6-(5-phosphoribosylamino)uracil + Ammonium  (cytoplasm)
   Genes: ERR1204048.contigs.RAST.CDS.4390 and ERR1204048.contigs.RAST.CDS.4390
   MetaNetX MNXR82287

9. 5-amino-6-(5-phosphoribosylamino)uracil reductase, EC 1.1.1.193
   5-Amino-6-(5-phosphoribosylamino)uracil + H+ + NADPH => 5-Amino-6-(5-phosphoribitylamino)uracil + NADP+  (cytoplasm)
   Genes: ERR1204048.contigs.RAST.CDS.4390
   MetaNetX MNXR745

10. pyrimidine phosphatase, EC 3.1.3.-
   5-Amino-6-(5-phosphoribitylamino)uracil + H2O => 4-(1-D-Ribitylamino)-5-aminouracil + phosphate  (cytoplasm)
   MetaNetX MNXR4352

11. GTP diphosphokinase, EC 2.7.6.5
   ATP + GTP => AMP + Guanosine 3-diphosphate 5-triphosphate + H+  (cytoplasm)
   Genes: ERR1204048.contigs.RAST.CDS.2983 or ERR1204048.contigs.RAST.CDS.1866
   MetaNetX MNXR69192

12. 5-Nucleotidase (dTMP), EC 3.1.3.35, 3.1.3.5, 3.1.3.89
   H2O + NMN => phosphate + N-Ribosylnicotinamide  (cytoplasm)
   Genes: ERR1204048.contigs.RAST.CDS.542 or ERR1204048.contigs.RAST.CDS.2402
   MetaNetX MNXR15016

Genes: ERR1204048.contigs.RAST.CDS.4390, ERR1204048.contigs.RAST.CDS.2272, ERR1204048.contigs.RAST.CDS.1215, ERR1204048.contigs.RAST.CDS.4716, ERR1204048.contigs.RAST.CDS.3713, ERR1204048.contigs.RAST.CDS.2983, ERR1204048.contigs.RAST.CDS.1866, ERR1204048.contigs.RAST.CDS.542, ERR1204048.contigs.RAST.CDS.2402, ERR1204048.contigs.RAST.CDS.2637, ERR1204048.contigs.RAST.CDS.993

Subsystem: Vitamin B2 metabolism